# Novobiocin biosynthesis - Leptotrichia wadei
KEGG pathway lwd00401
Organism: Leptotrichia wadei (Prokaryotes > Bacteria > Fusobacteriota > Leptotrichia)
Genes are placed on KEGG's reference pathway by orthology. The organism may not use every step.
Only part of this genome's gene assignments is listed here.
Class: Metabolism > Biosynthesis of other secondary metabolites

Reactions
* L-Tyrosine <=> 3-(4-Hydroxyphenyl)pyruvate. L-Tyrosine + 2-Oxoglutarate <=> 3-(4-Hydroxyphenyl)pyruvate + L-Glutamate (R00734, EC 2.6.1.1, 2.6.1.9). Catalysed by aspartate aminotransferase: aspC (JCM16777_1036); histidinol-phosphate aminotransferase: JCM16777_1078.
* Prephenate => 3-(4-Hydroxyphenyl)pyruvate. Prephenate + NAD+ <=> 3-(4-Hydroxyphenyl)pyruvate + CO2 + NADH + H+ (R01728, EC 1.3.1.12). Catalysed by prephenate dehydrogenase: JCM16777_1786.
